Organism: Glossina brevipalpis. Proteins placed by automatic annotation (unreviewed entries).

Sub-pathway: hypotaurine from L-cysteine
Step 1 of 2: cysteine dioxygenase (EC 1.13.11.20). Genes: GBRI044278 (A0A1A9X4S3)
  L-cysteine + O2 = 3-sulfino-L-alanine + H(+) [RHEA:20441]

Pathway: taurine biosynthesis (organosulfur biosynthesis) in Glossina brevipalpis.
